# Cell wall organisation > pectin > rhamnogalacturonan I > modification and degradation > glycosyltransferase (MUCI70)

Organism: Olea europaea
Source: MapMan bin assignment (PLAZA 5.0)

Genes assigned to this bin (4):
Oeu016092.1, Oeu024910.1, Oeu050849.2, Oeu051063.2

Identifier: 21.3.2.2.5
Parent bin: Cell wall organisation > pectin > rhamnogalacturonan I > modification and degradation
